# Sulfur metabolism - Rahnella bonaserana
KEGG pathway rbon00920
Organism: Rahnella bonaserana (Prokaryotes > Bacteria > Enterobacteria > Rahnella)
Projected from a reference pathway through KEGG orthologs, so not all of it need apply to this organism.
Class: Metabolism > Energy metabolism

Assimilatory sulfate reduction, sulfate => H2S (module M00176, complete in this genome)
1) Sulfate <=> Adenylyl sulfate. ATP + Sulfate <=> Diphosphate + Adenylyl sulfate (R00529, EC 2.7.7.4). Catalysed by sulfate adenylyltransferase subunit 1: cysN (QNM34_03045); sulfate adenylyltransferase subunit 2: cysD (QNM34_03040).
2) Adenylyl sulfate => 3'-Phosphoadenylyl sulfate. ATP + Adenylyl sulfate <=> ADP + 3'-Phosphoadenylyl sulfate (R00509, EC 2.7.1.25). Catalysed by adenylylsulfate kinase: cysC (QNM34_03050).
3) 3'-Phosphoadenylyl sulfate => Sulfite. Thioredoxin + 3'-Phosphoadenylyl sulfate <=> Thioredoxin disulfide + Sulfite + Adenosine 3',5'-bisphosphate (R02021, EC 1.8.4.8). Catalysed by phosphoadenosine phosphosulfate reductase: QNM34_03025.
4) Sulfite <=> Hydrogen sulfide. Hydrogen sulfide + 3 NADP+ + 3 H2O <=> Sulfite + 3 NADPH + 3 H+ (R00858, EC 1.8.1.2). Catalysed by sulfite reductase (NADPH) flavoprotein alpha-component: cysJ (QNM34_03015); sulfite reductase (NADPH) hemoprotein beta-component: cysI (QNM34_03020).

Cysteine biosynthesis, serine => cysteine (module M00021, complete in this genome)
1) L-Serine => O-Acetyl-L-serine. L-Serine + Acetyl-CoA <=> O-Acetyl-L-serine + CoA (R00586, EC 2.3.1.30). Catalysed by serine O-acetyltransferase: cysE (QNM34_22020).
2) O-Acetyl-L-serine + Hydrogen sulfide => L-Cysteine. O-Acetyl-L-serine + Hydrogen sulfide <=> L-Cysteine + Acetate (R00897, EC 2.5.1.47). Catalysed by cysteine synthase: cysK (QNM34_05660).

Further reactions
3'-Phosphoadenylyl sulfate => Adenylyl sulfate. 3'-Phosphoadenylyl sulfate + H2O <=> Adenylyl sulfate + Orthophosphate (R00508, EC 3.1.3.7). Catalysed by 3'(2'), 5'-bisphosphate nucleotidase: cysQ (QNM34_02120).
O-Succinyl-L-homoserine + Hydrogen sulfide => Succinate + L-Homocysteine. O-Succinyl-L-homoserine + Hydrogen sulfide <=> L-Homocysteine + Succinate (R01288, EC 2.5.1.48). Catalysed by cystathionine gamma-synthase: metB (QNM34_21895).
Dimethyl sulfoxide => Dimethyl sulfide. Dimethyl sulfide + Menaquinone + H2O <=> Dimethyl sulfoxide + Menaquinol (R09501, EC 1.8.5.3). Catalysed by anaerobic dimethyl sulfoxide reductase subunit A: QNM34_07460; anaerobic dimethyl sulfoxide reductase subunit B: dmsB (QNM34_07465); anaerobic dimethyl sulfoxide reductase subunit C: QNM34_07470.
Thiosulfate => Sulfite. Thiosulfate + Cyanide ion <=> Sulfite + Thiocyanate (R01931, EC 2.8.1.1). Catalysed by thiosulfate/3-mercaptopyruvate sulfurtransferase: sseA (QNM34_17560); thiosulfate sulfurtransferase: glpE (QNM34_00970).
L-Homoserine => O-Succinyl-L-homoserine. Succinyl-CoA + L-Homoserine <=> CoA + O-Succinyl-L-homoserine (R01777, EC 2.3.1.46). Catalysed by homoserine O-succinyltransferase/O-acetyltransferase: metA (QNM34_20865).
Alkanesulfonate => Sulfite. Alkanesulfonate + Reduced FMN + Oxygen <=> Aldehyde + FMN + Sulfite + H2O (R07210, EC 1.14.14.5). Catalysed by FMN reductase: ssuE (QNM34_07675); alkanesulfonate monooxygenase: ssuD (QNM34_07665), QNM34_11545.
Methanesulfonic acid => Sulfite. Methanesulfonic acid + Reduced FMN + Oxygen <=> FMN + Sulfite + H2O + Formaldehyde (R10206, EC 1.14.14.34, 1.14.14.5). Catalysed by FMN reductase: ssuE; alkanesulfonate monooxygenase: ssuD, QNM34_11545.

Other genes on the map
cysP (QNM34_05610): thiosulfate ABC transporter substrate-binding protein CysP [K02048]
QNM34_21990: sulfate ABC transporter substrate-binding protein [K23163]
cysT (QNM34_05615): sulfate/thiosulfate ABC transporter permease CysT [K02046]
cysW (QNM34_05620): sulfate/thiosulfate ABC transporter permease CysW [K02047]
cysA (QNM34_05625): sulfate/thiosulfate ABC transporter ATP-binding protein CysA [K02045; EC 7.3.2.3]
QNM34_07670: sulfonate ABC transporter substrate-binding protein [K15553]
QNM34_11550: ABC transporter substrate-binding protein [K15553]
ssuC (QNM34_07660): aliphatic sulfonate ABC transporter permease SsuC [K15554]
ssuB (QNM34_07655): aliphatic sulfonates ABC transporter ATP-binding protein [K15555; EC 7.6.2.14]

Modules complete in this genome
Cysteine biosynthesis, serine => cysteine (M00021)
Assimilatory sulfate reduction, sulfate => H2S (M00176)
